Target: Gnb1
Organism: Mus musculus (translated from human by orthology)
Identifier: P62874
Protein name: Guanine nucleotide-binding protein G(I)/G(S)/G(T) subunit beta-1

Regulation collected from pathway and interaction resources:
Gng2 (Guanine nucleotide-binding protein G(I)/G(S)/G(O) subunit gamma-2) activates Gnb1 [DIP, HINT, HPRD, IntAct, Lit-BM-17, SIGNOR, Wang; PMID 18611381, 23739333, 12606627, 12782285, 15782186, 15889144, 16301321, 27050625, 28323425, 28437792, 29466332, 29726815, 29899455, 29925945, 29925951, 30209400, 30213947, 30639101, 30814734, 31073061, 31080070, 31168089, 31243364, 31740855, 31915381, 32004460, 32004463, 32004469, 32004470, 32047270, 32060286, 32076264, 32193322, 32219215, 32296767, 32371397, 32528175, 32610344, 32690941, 32698187, 32724086, 32732395, 32807782, 32811827, 32929279, 33027691, 33038544, 33177239, 33264604, 33408414, 33547286, 33548201, 33571431, 33571432, 33664408, 33762731, 33811074, 33828102, 33858992, 33911284, 33957078, 33961781, 34020960, 34083522, 34135510, 34194039, 34216564, 34230484, 34239069, 34239071, 34260945, 34417468, 34433901, 34453129, 34497422, 34526663, 34545189, 34547628, 34556863, 34711980, 34789874, 34789875, 34878828, 34916631, 34937906, 34937912, 34949837, 35013280, 35027551, 35132089, 35210615, 35241677, 35245122, 35271311, 35324283, 35333651, 35353559, 35365641, 35365755, 35385593, 35412894, 35418677, 35418678, 35418679, 35418682, 35440625, 35446253, 35501348, 35507650, 35537452, 35570218, 35594396, 35606397, 35610220, 35614071, 35637350, 35672283, 35676276, 35687690, 35714614, 35739238, 35767622, 35817871, 35835867, 35851571, 35858343, 35913979, 35940204, 35940205, 35970999, 35977511, 35982227, 36064945, 36087581, 36103815, 36105372, 36108005, 36127364, 36138141, 36171289, 36173843, 36283409, 36302898, 36309016, 36385145, 36396650, 36411392, 36450356, 36450989, 36525977, 36543774, 36563137, 36575163, 36575181, 36588120, 36593162, 36639690, 36690613, 36720854, 36721851, 36724251, 36806352, 36810324, 36823105, 36849514, 36862765, 36881626, 36882417, 36917754, 36921049, 36922494, 36922591, 36973264, 36989299, 37001505, 37038975, 37039481, 37051308, 37081311, 37120430, 37138078, 37148874, 37155313, 37160876, 37160891, 37172014, 37216523, 37221270, 37225986, 37277332, 37285260, 37286793, 37286794, 37292845, 37327704, 37347749, 37433790, 37450587, 37461561, 37478163, 37524305, 37537379, 37563160, 37591889, 37597514, 37673067, 37673901, 37709767, 37733739, 37737235, 37741852, 37743365, 37770763, 37852260, 37863901, 37919470, 37932263, 37935376, 37935377, 37945893, 37952153, 37963465, 37973972, 37991948, 37993467, 38012147, 38012179, 38040762, 38048360, 38052802, 38055679, 38062020, 38065938, 38168118, 38177682, 38182578, 38191689, 38198545, 38215752, 38287117, 38298116, 38306437, 38326620, 38332368, 38335293, 38376112, 38418462, 38428423, 38431681, 38446662, 38480881, 38509098, 38552625, 38589608, 38603770, 38625940, 38630816, 38632411, 38647423, 38720072, 38740791, 38744983, 38753765, 11294873, 8636150, 10339615, 19168127, 19376773, 9789084, 10696571]
Gnai1 (Guanine nucleotide-binding protein G(i) subunit alpha-1) inhibits Gnb1 [Cui2007, HINT, Wang; PMID 16371464, 26126266, 29899455, 30213947, 30639101, 31168089, 31243364, 32004460, 32004463, 32060286, 32193322, 32610344, 32929279, 33548201, 33571431, 33633398, 33762731, 33911284, 34135510, 34194039, 34216564, 34230484, 34239069, 34526663, 34545189, 34789874, 34789875, 34916631, 34937912, 34949837, 35241677, 35365641, 35385593, 35412894, 35418679, 35446253, 35501348, 35507650, 35537452, 35570218, 35606397, 35610220, 35714614, 35739238, 35767622, 35817871, 36064945, 36103815, 36105372, 36127364, 36309016, 36411392, 36450356, 36525977, 36575163, 36806352, 36810324, 36849514, 36862765, 36881626, 36882417, 36922494, 36973264, 37039481, 37138078, 37160876, 37221270, 37277332, 37285260, 37286794, 37433790, 37478163, 37591889, 37597514, 37709767, 37733739, 37743365, 37770763, 37932263, 37935376, 37935377, 37952153, 37963465, 37993467, 38012147, 38012179, 38040762, 38048360, 38052802, 38055679, 38177682, 38191689, 38306437, 38428423, 38509098, 38552625, 38630816, 38632411, 38647423, 38720072, 38744983]
Gngt1 (Guanine nucleotide-binding protein G(T) subunit gamma-T1) activates Gnb1 [Cui2007, DIP, HINT, HPRD, Lit-BM-17, SPIKE, Wang; PMID 8636150, 12782285, 25675501, 33633398, 33961781, 35501348, 19168127, 9789084, 10360181]
Smo (Protein smoothened) activates Gnb1 [HINT, SIGNOR, Wang; PMID 31168089, 32929279, 16885213, 23074268]
Cxcr3 (C-X-C chemokine receptor type 3) activates Gnb1 [HINT, Wang; PMID 38012179, 38177682]
F2 (Prothrombin) acts on Gnb1 [ACSN, Wang; PMID 14652070, 15707890]
Map3k3 (Mitogen-activated protein kinase kinase kinase 3) acts on Gnb1 [PhosphoPoint, SPIKE; PMID 14743216, 17145710]
Ripk3 (Receptor-interacting serine/threonine-protein kinase 3) acts on Gnb1 [PhosphoPoint, SPIKE; PMID 14743216, 17145710]
Tbxa2r (Thromboxane A2 receptor) inhibits Gnb1 [HINT, Lit-BM-17, Wang; PMID 12399457, 15782186]
Atm (Serine-protein kinase ATM) acts on Gnb1 [SPIKE; PMID 17525332]
Fzd3 (Frizzled-3) activates Gnb1 [SIGNOR, Wang; PMID 17251915]
Gper1 (G protein-coupled estrogen receptor 1) activates Gnb1 [SIGNOR; PMID 10696571]
Gpsm3 (G protein-signaling modulator 3) inhibits Gnb1 [SIGNOR; PMID 22843681]
Phpt1 (14 kDa phosphohistidine phosphatase) acts on Gnb1 [DEPOD; PMID 16039992]
Signalling regulators without a cited paper, each activates Gnb1: Akt1, Ar, Arrb1, Cxcl12, Cxcr4, Esr2, F2rl3, Fzd6, Grk4, Lpar1, Pde6d, Pf4, Prkacb, Prkar1a, Prkar1b, Prkar2a, Prkar2b, Prkca, Prkcb, Wnt11, Wnt4, Wnt5a, Wnt6 [Wang]; Pawr [Cui2007, Wang]
Esr2 (Estrogen receptor beta) induces transcription of Gnb1 [ExTRI, PAZAR; PMID 19170076, 21235772]
E2f4 (Transcription factor E2F4) regulates transcription of Gnb1 [JASPAR, PAZAR, DoRothEA confidence C; PMID 21247883]
Myc (Myc proto-oncogene protein) regulates transcription of Gnb1 [HTRIdb; PMID 18414489]
Smarca4 (SWI/SNF-related matrix-associated actin-dependent regulator of chromatin subfamily A member 4) regulates transcription of Gnb1 [PAZAR; PMID 19505939]
Phosphorylation at His266 by Nme2 [PhosphoSite]
Binding partners, no direction known: Adrb2 [HINT, Lit-BM-17, Wang; PMID 15782186, 31740855, 38480881, 23798571]; Aga [Cui2007, Wang]; Agtr2 [Cui2007, Wang]; Ccr3 [Cui2007, HINT, Wang; PMID 35570218]; Ccr5 [HINT, Wang; PMID 34230484]; Chrm1 [HINT, Wang; PMID 31073061]; Ednra [HINT, Wang; PMID 36882417]; Ednrb [HINT, Wang; PMID 36882417]; Fpr1 [HINT, Wang; PMID 35365641, 36064945]; Gaa [Cui2007, Wang]; Gna11 [Cui2007, HINT, Wang; PMID 35271311]; Gna12 [Cui2007, HPRD, SPIKE, Wang; PMID 7829508, 16189514]; Gna13 [Cui2007, HINT, Wang; PMID 35271311, 35418682, 36543774, 37673067]; Gnai2 [HINT, IntAct, Lit-BM-17, Wang; PMID 16371464, 16782902, 29925945, 33961781, 34497422, 34556863, 35271311, 35365641, 35637350, 36717591, 37155313]; Gnai3 [HINT, Lit-BM-17, Wang; PMID 16371464, 22186894, 26126266, 33961781, 34135510, 35210615, 35271311, 37286794, 38326620, 26186194]; Gnao1 [HINT, Wang; PMID 29925951, 31073061, 33408414, 35027551, 35245122, 35594396, 35851571, 36138141, 36173843, 36450989, 36690613, 37138078, 37852260, 38332368, 38431681]; Gnaq [Cui2007, HINT, Wang; PMID 33961781, 34556863, 35132089, 35271311, 35672283, 36724251, 37038975, 37286793]; Gnaz [HINT, Wang; PMID 37138078]; Gng10 [HINT, HPRD, SPIKE; PMID 12782285, 16301321, 33961781, 35271311, 7665596, 16189514]; Gng11 [HINT, HPRD; PMID 12782285, 16301321, 7665596]; Gng13 [HINT, HPRD; PMID 10570481, 12782285, 16301321]; Gng3 [HINT, HPRD, Lit-BM-17; PMID 11294873, 12782285, 16301321, 33961781, 8636150, 19168127]; Gng4 [HINT, HPRD, Lit-BM-17; PMID 12782285, 16884933, 7665596, 8636150, 19168127]; Gng5 [HINT, HPRD, IntAct, Lit-BM-17; PMID 12782285, 33961781, 35271311, 8636150, 25416956, 19168127]; Gng5c [HINT, HPRD, IntAct, Lit-BM-17; PMID 12782285, 33961781, 35271311, 8636150, 25416956, 19168127]; Gng7 [BioGRID, HINT, HPRD, Lit-BM-17, SPIKE; PMID 28087732, 12782285, 16301321, 33961781, 35271311, 8308009, 8636150, 19168127, 16189514]; Gngt2 [Lit-BM-17, Wang; PMID 19168127, 8636150]; Grk2 [BioGRID, HINT, Wang; PMID 10744734, 15102938, 17548351, 25238254, 27050625, 28323425, 33038544]; Hdac5 [HPRD, Wang; PMID 16221676]; Mtnr1a [HPRD, SPIKE; PMID 17215244, 17145710]
Binding partners, no direction known: Pdcl [HINT, HPRD, Lit-BM-17; PMID 15889144, 25675501, 33961781, 35271311, 19376773]; Pfdn5 [HINT, IntAct; PMID 33961781, 25036637]; Prb1a [Cui2007, Wang]; Prb1c [Cui2007, Wang]; Prp2 [Cui2007, Wang]; Pth1r [HINT, HPRD; PMID 37148874, 37524305, 16099817]; Rack1 [HPRD, SPIKE; PMID 12359736, 16189514]; Rasd1 [HPRD, Lit-BM-17; PMID 16225846]; S1pr1 [Cui2007, HINT, Wang; PMID 34526663, 34937912, 35412894, 37039481]; Spag1 [BioGRID, Lit-BM-17; PMID 16368546]; Tub [Cui2007, Wang]